Thiamine diphosphate biosynthesis in Metamycoplasma phocicerebrale

Class: Cofactor biosynthesis. Proteins placed by automatic annotation (unreviewed entries).

Member: tRNA uracil 4-sulfurtransferase (EC 2.8.1.4). Genes: thiI (DMC14_000190, A0A3Q9V821)
  [ThiI sulfur-carrier protein]-S-sulfanyl-L-cysteine + a uridine in tRNA + 2 reduced [2Fe-2S]-[ferredoxin] + ATP + H(+) = [ThiI sulfur-carrier protein]-L-cysteine + a 4-thiouridine in tRNA + 2 oxidized [2Fe-2S]-[ferredoxin] + AMP + diphosphate [RHEA:24176]
  [ThiS sulfur-carrier protein]-C-terminal Gly-Gly-AMP + S-sulfanyl-L-cysteinyl-[cysteine desulfurase] + AH2 = [ThiS sulfur-carrier protein]-C-terminal-Gly-aminoethanethioate + L-cysteinyl-[cysteine desulfurase] + A + AMP + 2 H(+) [RHEA:43340]
